Biosynthesis of type II polyketide backbone in Mycobacterium basiliense
Subsystem of 2094119.3 (emmamglass/ProbioticsAndWomensHealth), a genome-scale metabolic model of Mycobacterium basiliense. It holds 3 reactions and 1 gene.
The model file names no subsystems; reactions are grouped by the subsystem or pathway that their identifiers have in BiGG, VMH, KEGG or MetaCyc, so a group may be only a fragment of its pathway.
Identifiers like srw:TUE45_01316 are KEGG genes, often of other species, which seem to stand in for this genome's matching genes.

1. R09264 (rxn16124_c), EC 1.1.1.-
   7,9,12-Decaketide intermediate 4 + NADPH + H+ ⇌ 7,9,12-Decaketide intermediate 5 + NADP  (cytosol)
   Genes: srw:TUE45_01316

2. R09263 (rxn16123_c), EC 1.1.1.-
   7,9,12-Decaketide intermediate 1 + NADPH + H+ ⇌ 7,9,12-Decaketide intermediate 2 + NADP  (cytosol)
   Genes: srw:TUE45_01316

3. R09262 (rxn16122_c), EC 1.1.1.-
   7,9,12-Octaketide intermediate 1 + NADPH + H+ ⇌ 7,9,12-Octaketide intermediate 2 + NADP  (cytosol)
   Genes: srw:TUE45_01316